Proline biosynthesis in Haliangium ochraceum DSM 14365

Genome GCF_000024805.1 (Myxococcota); 4 of 4 orthologous groups present.

- ProB, Glutamate 5-kinase (COG0263; EC 2.7.2.11): HOCH_RS02180 (WP_199351038.1, 397 aa)
  L-glutamate + ATP = L-glutamyl 5-phosphate + ADP
- ProA, Gamma-glutamyl phosphate reductase (COG0014; EC 1.2.1.41): HOCH_RS02185 (WP_012825699.1, 448 aa)
  L-glutamate 5-semialdehyde + phosphate + NADP(+) = L-glutamyl 5-phosphate + NADPH + H(+)
- ProC, Pyrroline-5-carboxylate reductase (COG0345; EC 1.5.1.2): HOCH_RS23345 (WP_012829806.1, 272 aa)
  (1) L-proline + NAD(+) = (S)-1-pyrroline-5-carboxylate + NADH + 2 H(+). (2) L-proline + NADP(+) = (S)-1-pyrroline-5-carboxylate + NADPH + 2 H(+)
- OCDMu, Ornithine cyclodeaminase (COG2423; EC 4.3.1.12): HOCH_RS12895 (WP_012827779.1, 320 aa)
  L-ornithine = L-proline + NH4(+)
